Organism: Symbiodinium necroappetens. Proteins placed by automatic annotation (unreviewed entries).

Sub-pathway: AMP from IMP
Step 1 of 2: adenylosuccinate synthase (EC 6.3.4.4). Genes: SNEC2469_LOCUS19483 (A0A812WAE9), purA (SNEC2469_LOCUS18982, A0A812WCG9), SNEC2469_LOCUS21963 (A0A812XVW6), purA (SNEC2469_LOCUS31839, A0A813BX66)
  IMP + L-aspartate + GTP = N(6)-(1,2-dicarboxyethyl)-AMP + GDP + phosphate + 2 H(+) [RHEA:15753]

Not placed at a step:
Member: tRNA-5-taurinomethyluridine 2-sulfurtransferase (EC 2.8.1.14). Genes: purB (SNEC2469_LOCUS9803, A0A812PLQ3)
  5-taurinomethyluridine(34) in tRNA + S-sulfanyl-L-cysteinyl-[protein] + AH2 + ATP = 5-taurinomethyl-2-thiouridine(34) in tRNA + L-cysteinyl-[protein] + A + AMP + diphosphate + H(+) [RHEA:47040]

Pathway: AMP biosynthesis via de novo pathway (purine metabolism) in Symbiodinium necroappetens.
